# Candidatus Kinetoplastibacterium oncopeltii TCC290E

Carbohydrate-active enzymes of this genome, by CAZy family (locus or protein name [GenBank protein]).
Taxonomy ID: 1208920
Lineage: cellular organisms; Bacteria; Pseudomonadota; Betaproteobacteria; Betaproteobacteria incertae sedis; Candidatus Kinetoplastibacterium; Candidatus Kinetoplastibacterium oncopeltii
Glycoside Hydrolases (GH) in 2 proteins; GlycosylTransferases (GT) in 4 proteins; Carbohydrate-Binding Modules (CBM) in 2 proteins

GH23+CBM50+CBM50
  CONE_0021 [AGF48576.1]
GH103
  CONE_0401 [AGF48198.1]
GT28
  CONE_0839 [AGF48554.1]
GT51
  CONE_0140 [AGF48673.1]
GT104
  CONE_0387 [AGF48187.1]
GT119
  CONE_0093 [AGF48634.1]
CBM50
  CONE_0489 [AGF48270.1]